Pentose and glucuronate interconversion in Segatella copri

Class: Carbohydrate metabolism. Proteins placed by automatic annotation (unreviewed entries).

Member: glucuronate isomerase (EC 5.3.1.12). Genes: uxaC (F7D20_10425, A0A6A7WD11)
  aldehydo-D-galacturonate = keto-D-tagaturonate [RHEA:27702]
  D-glucuronate = D-fructuronate [RHEA:13049]
